DNA damage response > nonhomologous end-joining (NHEJ) repair > KU-helicase-associated DNA exonuclease (WEX)
Zostera marina, MapMan bin assignment (PLAZA 5.0)

Identifier: 14.4.2
Parent bin: DNA damage response > nonhomologous end-joining (NHEJ) repair

Genes assigned to this bin (1):
- Zosma01g34870
